Reactions with no subsystem in unclassified Lachnospiraceae (metagenomic species pangenome msp_0185) (part 2 of 2)
Subsystem of Gut microbiome atlas model msp_0185, a genome-scale metabolic model of unclassified Lachnospiraceae (metagenomic species pangenome msp_0185). It holds 420 reactions.

reaction | equation | compartment | EC | gene rule | PMID
rxn04092: D-alanine:oxygen oxidoreductase (deaminating) | H2O + O2 + D-Alanine -> NH3 + Pyruvate + H2O2 | cytosol | 1.4.3.3, 1.4.3.19 | - | -
rxn08890: murein D,D-carboxypeptidase (murein5px4p) (periplasm) | H2O + two disacharide linked murein units, pentapeptide crosslinked tetrapeptide (A2pm->D-ala) (middle of chain) <-> D-Alanine + two disacharide linked murein units, tetrapeptide corsslinked tetrapeptide (A2pm->D-ala) (middle of chain) | cytosol | 3.4.16.4 | - | -
rxn08891: murein D,D-carboxypeptidase (murein5px4px4p) (periplasm) | H2O + three disacharide linked murein units (pentapeptide crosslinked tetrapeptide (A2pm->D-ala) tetrapeptide corsslinked tetrapeptide (A2pm->D-ala)) (middle of chain) <-> D-Alanine + three disacharide linked murein units (tetrapeptide crosslinked tetrapeptide (A2pm->D-ala) & tetrapeptide corsslinked tetrapeptide (A2pm->D-ala)) (middle of chain) | cytosol | 3.4.16.4 | - | -
rxn08892: murein D,D-carboxypeptidase (murein5p5p) (periplasm) | H2O + two linked disacharide pentapeptide murein units (uncrosslinked, middle of chain) <-> D-Alanine + two linked disacharide pentapeptide and tetrapeptide murein units (uncrosslinked, middle of chain) | cytosol | 3.4.16.4 | - | -
rxn08893: murein D,D-carboxypeptidase (murein5p4p) (periplasm) | H2O + two linked disacharide pentapeptide and tetrapeptide murein units (uncrosslinked, middle of chain) <-> D-Alanine + two linked disacharide tetrapeptide murein units (uncrosslinked, middle of chain) | cytosol | 3.4.16.4 | - | -
rxn08894: murein D,D-carboxypeptidase (murein5p3p) (periplasm) | H2O + two linked disacharide pentapeptide and tripeptide murein units (uncrosslinked, middle of chain) <-> D-Alanine + two linked disacharide tetrapeptide and tripeptide murein units (uncrosslinked, middle of chain) | cytosol | 3.4.16.4 | - | -
rxn08927: murein L,D-carboxypeptidase (murein4p4p) (periplasm) | H2O + two linked disacharide tetrapeptide murein units (uncrosslinked, middle of chain) <-> D-Alanine + two linked disacharide tetrapeptide and tripeptide murein units (uncrosslinked, middle of chain) | cytosol | 3.4.17.13 | - | -
rxn08929: murein L,D-carboxypeptidase (murein4p3p) (periplasm) | H2O + two linked disacharide tetrapeptide and tripeptide murein units (uncrosslinked, middle of chain) <-> D-Alanine + two linked disacharide tripeptide murein units (uncrosslinked, middle of chain) | cytosol | 3.4.17.13 | - | -
rxn08897: murein D,D-endopeptidase (murein5px4p) (periplasm) | H2O + two disacharide linked murein units, pentapeptide crosslinked tetrapeptide (A2pm->D-ala) (middle of chain) <-> two linked disacharide pentapeptide and tetrapeptide murein units (uncrosslinked, middle of chain) | cytosol | - | - | -
rxn03964: (R)-2-Hydroxyacid:NADP+ oxidoreductase | NADP + (S)-3-Sulfolactate <-> NADPH + H+ + 3-Sulfopyruvate | cytosol | 1.1.1.272 | - | -
rxn03990: nitric oxide, NAD(P)H2:oxygen oxidoreductase | NADH + 2 O2 + 2 NO -> NAD + H+ + 2 Nitrate | cytosol | 1.14.12.17 | - | -
rxn03991: nitric oxide, NADPH2:oxygen oxidoreductase | NADPH + 2 O2 + 2 NO -> NADP + H+ + 2 Nitrate | cytosol | 1.14.12.17 | - | -
rxn04016: S-adenosyl-L-methionine:(E)-prop-1-ene-1,2,3-tricarboxylate | S-Adenosyl-L-methionine + trans-Aconitate -> S-Adenosyl-homocysteine + (E)-3-(Methoxycarbonyl)pent-2-enedioate | cytosol | 2.1.1.144 | - | -
rxn04866 | NADPH + H+ + GDP-4-keto-6-L-deoxygalactose -> NADP + GDP-L-fucose | cytosol | 1.1.1.271 | - | -
rxn03132: GDP-L-fucose:beta-D-galactosyl-N-acetyl-D-glucosaminyl-R | GDP-L-fucose + 1,3-beta-D-Galactosyl-N-acetyl-D-glucosaminyl-R <-> GDP + 1,3-beta-D-Galactosyl-(alpha-1,4-L-fucosyl)-N-acetyl-D-glucosaminyl- R | cytosol | 2.4.1.65 | - | -
rxn06400: GDP-L-fucose:1,4-beta-D-galactosyl-N-acetyl-D-glucosaminyl-R | GDP-L-fucose + 1,4-beta-Galactosyl-N-acetyl-D-glucosaminyl-R <-> GDP + 1,4-beta-D-Galactosyl-(alpha-1,3-L-fucosyl)-N-acetyl-D-glucosaminyl- R | cytosol | 2.4.1.152 | - | -
rxn06581: GDP-L-fucose:beta-D-galactosyl-R 2-fucosyltransferase | GDP-L-fucose + beta-D-Galactosyl-R <-> GDP + alpha-L-Fucosyl-1,2-beta-D-galactosyl-R | cytosol | 2.4.1.69 | - | -
rxn04943: L-iditol:NAD+ 2-oxidoreductase | NADH + H+ + L-Sorbose -> NAD + L-Iditol | cytosol | 1.1.1.14 | - | -
rxn04960: CoA:NADP+ oxidoreductase | NADPH + H+ + CoA-disulfide -> NADP + 2 CoA | cytosol | 1.8.1.14 | - | -
rxn05050: 5'-ribonucleotide phosphohydrolase | H2O + 5'-Ribonucleotide -> Phosphate + H+ + Ribonucleoside | cytosol | 3.1.3.5 | - | -
rxn05085: D-glucitol:NADP+ oxidoreductase | NADPH + H+ + L-Sorbose -> NADP + Sorbitol | cytosol | 1.1.1.289 | - | -
rxn05089: S-prenyl-L-cysteine:oxygen oxidoreductase | H2O + O2 + Prenyl-L-cysteine -> H2O2 + L-Cysteine + Prenal | cytosol | 1.8.3.5 | - | -
rxn05090: D-tryptophan:oxygen 2,3-oxidoreductase (decyclizing) | O2 + D-Tryptophan -> N-Formyl-D-kynurenine | cytosol | 1.13.11.52 | - | -
rxn05733: cysteine synthase (Thiosulfate) | H2S2O3 + O-Acetyl-L-serine + trdrd -> Acetate + Sulfite + L-Cysteine + trdox | cytosol | 4.2.99.8, 2.5.1.47, 2.5.1.49 | - | -
rxn05762: Chloride:hydrogen-peroxide oxidoreductase | H2O2 + 2 Cl- + 2 RH <-> 2 H2O + 2 RCl | cytosol | 1.11.1.10 | - | -
rxn05853: Aldehyde:NAD+ oxidoreductase | H2O + NAD + RCHO -> NADH + Carboxylic acid + 2 H+ | cytosol | 1.2.1.3 | - | -
rxn05854: Acyl phosphate phosphohydrolase | H2O + Acyl phosphate -> Phosphate + Carboxylic acid + 2 H+ | cytosol | 3.6.1.7 | - | -
rxn05872: Secondary_alcohol:NAD+ oxidoreductase | NADH + H+ + Ketone -> NAD + Secondary alcohol | cytosol | 1.1.1.1 | - | -
rxn05873: primary_alcohol:NADP+ oxidoreductase | NADPH + H+ + RCHO -> NADP + 1-Alcohol | cytosol | 1.1.1.2, 1.1.1.71 | - | -
rxn06155: 1-Haloalkane halidohydrolase | H2O + 1-Haloalkane <-> H+ + 1-Alcohol + Halide | cytosol | 3.8.1.5 | - | -
rxn06500: (S)-2-haloacid halidohydrolase | H2O + (S)-2-Haloacid <-> 2 H+ + Halide + (R)-2-Hydroxyacid | cytosol | 3.8.1.2, 3.8.1.10 | - | -
rxn05874: Orthophosphoric-monoester phosphohydrolase (alkaline optimum) | H2O + Phosphate monoester -> Phosphate + Alcohol + H+ | cytosol | 3.1.3.1, 3.1.3.2 | - | -
rxn05962: 2-Lysophosphatidylcholine acylhydrolase | 2 H2O + Lecithin -> 2 Carboxylic acid + 2 H+ + Glycerophosphocholine | cytosol | 3.1.1.5 | - | -
rxn05978: D-Amino-acid:oxygen oxidoreductase (deaminating) | H2O + O2 + H+ + D-Amino acid -> NH3 + H2O2 + 2-Oxo acid | cytosol | 1.4.3.3 | - | -
rxn05778 | NADH + NH3 + 2-Oxo acid -> H2O + NAD + alpha-Amino acid | cytosol | 1.4.1.1, 1.4.1.2, 1.4.1.3, 1.4.1.4, 1.4.1.5, 1.4.1.7, 1.4.1.8, 1.4.1.9, 1.4.1.10, 1.4.1.12, 1.4.1.15, 1.4.1.19, 1.4.1.20 | - | -
rxn07053 | H2O + O2 + H+ + alpha-Amino acid -> NH3 + H2O2 + 2-Oxo acid | cytosol | 1.4.3.1, 1.4.3.2, 1.4.3.3, 1.4.3.7, 1.4.3.11 | - | -
rxn05779 | NADPH + NH3 + 2-Oxo acid -> H2O + NADP + alpha-Amino acid | cytosol | 1.4.1.1, 1.4.1.2, 1.4.1.3, 1.4.1.4, 1.4.1.5, 1.4.1.7, 1.4.1.8, 1.4.1.9, 1.4.1.10, 1.4.1.12, 1.4.1.15, 1.4.1.19, 1.4.1.20 | - | -
rxn05979: (S)-2-Hydroxy-acid:oxygen 2-oxidoreductase | O2 + (S)-2-Hydroxyacid -> H2O2 + 2-Oxo acid | cytosol | 1.1.3.15 | - | -
rxn05990: triacylglycerol acylhydrolase | H2O + Triglyceride -> Carboxylic acid + H+ + 1,2-Diacyl-sn-glycerol | cytosol | 3.1.1.3, 3.1.1.34, 3.1.1.79 | - | -
rxn06218: 1,2-Diacyl-sn-glycerol acylhydrolase | H2O + 1,2-Diacyl-sn-glycerol -> Carboxylic acid + H+ + 2-Glyceride | cytosol | 3.1.1.3 | - | -
rxn05994: acyl-[acyl-carrier-protein]:NAD+ oxidoreductase | NADH + H+ + trans-2,3-Dehydroacyl-[acyl-carrier protein] -> NAD + Acyl-[acyl-carrier protein] | cytosol | 1.3.1.9 | - | -
rxn06108: NADH:ubiquinone oxidoreductase | NADH + H+ + Q -> NAD + QH2 | cytosol | 1.6.5.3 | - | -
rxn06182: Protein-tyrosine-phosphate phosphohydrolase | H2O + Protein tyrosine phosphate -> Phosphate + H+ + Protein tyrosine | cytosol | 3.1.3.48 | - | -
rxn06244: UDPgalactose:beta-D-galactosyl-1,4-N-acetyl-D-glucosaminide | UDP-galactose + beta-D-Galactosyl-1,4-N-acetyl-D-glucosaminyl-R <-> UDP + alpha-D-Galactosyl-1,3-beta-D-galactosyl-1,4-N-acetyl-D- glucosaminyl-R | cytosol | 2.4.1.87 | - | -
rxn06285 | S-Adenosyl-L-methionine + DNA adenine -> S-Adenosyl-homocysteine + H+ + DNA 6-methylaminopurine | cytosol | 2.1.1.72 | - | -
rxn06293: S-Adenosyl-L-methionine:DNA-cytosine N-methyltransferase | S-Adenosyl-L-methionine + DNA cytosine -> S-Adenosyl-homocysteine + H+ + DNA N4-methylcytosine | cytosol | 2.1.1.113 | - | -
rxn06298: tRNA-uridine uracilmutase | tRNA uridine -> tRNA pseudouridine | cytosol | 5.4.99.12 | - | -
rxn06328: alpha-L-fucoside fucohydrolase | H2O + alpha-L-Fucoside -> Alcohol + L-Fucose | cytosol | 3.2.1.51 | - | -
rxn06347: (3R)-3-Hydroxyacyl-CoA hydro-lyase | (R)-3-Hydroxyacyl-CoA <-> H2O + cis-2,3-Dehydroacyl-CoA | cytosol | 4.2.1.17 | - | -
rxn06373: S-Adenosyl-L-methionine:unsaturated-phospholipid methyltransferase | S-Adenosyl-L-methionine + Phospholipid olefinic fatty acid -> S-Adenosyl-homocysteine + H+ + Phospholipid cyclopropane fatty acid | cytosol | 2.1.1.79 | - | -
rxn06381: ADP-D-ribosyl-[dinitrogen reductase] ADPribosylhydrolase | H2O + ADP-D-ribosyl-[dinitrogen reductase] <-> ADP-D-ribose + [Dinitrogen reductase] | cytosol | 3.2.2.24 | - | -
rxn06394 | H2O + GM3 -> Neu5Ac + LacCer | cytosol | 3.2.1.18 | - | -
rxn06489: Monoamide of a dicarboxylic acid amidohydrolase | H2O + Monoamide of a dicarboxylic acid -> NH3 + Dicarboxylate | cytosol | 3.5.1.3 | - | -
rxn06584: S-(2-Hydroxyacyl)glutathione hydrolase | H2O + S-(2-Hydroxyacyl)glutathione -> GSH + 2-Hydroxy carboxylate | cytosol | 3.1.2.6 | - | -
rxn08171: arsenate reductase | 2 GSH + 2 H+ + Arsenate <-> H2O + Oxidized glutathione + Arsenite | cytosol | 1.20.4.1 | - | -
rxn06624: Aminoacyl-tRNA aminoacylhydrolase | H2O + N-Substituted aminoacyl-tRNA -> H+ + tRNA + N-Substituted amino acid | cytosol | 3.1.1.29 | - | -
rxn06641: 2'-Deoxyribonucleoside diphosphate:oxidized-thioredoxin | trdrd + Ribonucleoside diphosphate -> H2O + 2'-Deoxyribonucleoside diphosphate + trdox | cytosol | 1.17.4.1 | - | -
rxn06648: 2'-Deoxyribonucleoside triphosphate:oxydized-thioredoxin | Ribonucleoside triphosphate + trdrd -> H2O + 2'-Deoxyribonucleoside triphosphate + trdox | cytosol | 1.17.4.2 | - | -
rxn06701: Digalactosyl-diacylglycerol galactohydrolase | H2O + DGDG -> Galactose + MGDG | cytosol | 3.2.1.22 | - | -
rxn06726: Biotin:apo-[acetyl-CoA:carbondioxide ligase (ADP-forming)] ligase | ATP + H+ + BIOT + Apo-[acetyl-CoA carboxylase] -> PPi + AMP + Holo-[acetyl-CoA carboxylase] | cytosol | 6.3.4.15 | - | -
rxn06760 | H2O + GD1a -> Neu5Ac + GM1 | cytosol | 3.2.1.18 | - | -
rxn06751: D-Galactosyl-N-acetyl-D-galactosaminyl-(N-acetylneuraminyl)-D- | H2O + GM1 -> Galactose + GM2 | cytosol | 3.2.1.23 | - | -
rxn06752 | H2O + GM2 -> Neu5Ac + GA2 | cytosol | 3.2.1.18 | - | -
rxn06768: Formate acetyltransferase-glycine | S-Adenosyl-L-methionine + Dihydroflavodoxin + [Formate C-acetyltransferase]-glycine <-> L-Methionine + 5'-Deoxyadenosine + Flavodoxin semiquinone + [Formate C-acetyltransferase]-glycin-2-yl radical | cytosol | 1.97.1.4 | - | -
rxn06823: Cyanoglycoside glucohydrolase | H2O + Cyanoglycoside -> D-Glucose + Cyanohydrin | cytosol | 3.2.1.21 | - | -
rxn06869: UDP-glucose:1,2-diacyl-3-O-(alpha-D-glucopyranosyl)-sn-glycerol | UDP-glucose + 1,2-Diacyl-3-O-(alpha-D-glucopyranosyl)-sn-glycerol <-> UDP + Glcalpha1->2Glcalpha1->3acyl2Gro | cytosol | 2.4.1.208 | - | -
rxn06889 | cis-3-Chloro-2-propene-1-ol -> 2 H+ + cis-3-Chloroallyl aldehyde | cytosol | 1.1.1.1 | - | -
rxn06947: Formyl-L-methionyl peptide amidohydrolase | H2O + Formyl-L-methionyl peptide <-> Formate + H+ + Methionyl peptide | cytosol | 3.5.1.88 | - | -
rxn06958: rubredoxin:superoxide oxidoreductase | 2 H+ + O2- + Reduced rubredoxin <-> H2O2 + Oxidized rubredoxin | cytosol | 1.15.1.2 | - | -
rxn07056 | H2O + Amide -> NH3 + Carboxylic acid | cytosol | 3.5.1.1, 3.5.1.2, 3.5.1.3, 3.5.1.4, 3.5.1.5, 3.5.1.6, 3.5.1.12, 3.5.1.19, 3.5.1.20, 3.5.1.29, 3.5.1.30, 3.5.1.35, 3.5.1.38, 3.5.1.42, 3.5.1.43, 3.5.1.44 | - | -
rxn07223: UDP-N-acetyl-D-glucosamine:beta-D-mannosyl-glycoprotein | UDP-N-acetylglucosamine + beta-D-Mannosyl-R <-> UDP + 4-(N-Acetyl-beta-D-glucosaminyl)-beta-D-mannosyl-R | cytosol | 2.4.1.144 | - | -
rxn07846 | 2 GTP <-> 2 PPi + cdiGMP | cytosol | 4.6.1.- | - | -
rxn07987: 3-oxoacyl-[acyl-carrier-protein] reductase (n-C12:1) | NADPH + H+ + 3-oxo-cis-dodec-5-enoyl-[acyl-carrier protein] -> NADP + (R)-3-hydroxy-cis-dodec-5-enoyl-[acyl-carrier protein] | cytosol | 1.1.1.100 | - | -
rxn07989: 3-oxoacyl-[acyl-carrier-protein] reductase (n-C14:1) | NADPH + H+ + 3-oxo-cis-myristol-7-eoyl-[acyl-carrier protein] -> NADP + (R)-3-hydroxy-cis-myristol-7-eoyl-[acyl-carrier protein] | cytosol | 1.1.1.100 | - | -
rxn07991: 3-oxoacyl-[acyl-carrier-protein] reductase (n-C16:1) | NADPH + H+ + 3-oxo-cis-palm-9-eoyl-[acyl-carrier protein] -> NADP + (R)-3-hydroxy-cis-palm-9-eoyl-[acyl-carrier protein] | cytosol | 1.1.1.100 | - | -
rxn07992: 3-oxoacyl-[acyl-carrier-protein] reductase (n-C18:0) | NADPH + H+ + 3-Oxooctadecanoyl-[acyl-carrier protein] -> NADP + R-3-Hydroxyoctadecanoyl-acyl-carrierprotein- | cytosol | 1.1.1.100 | - | -
rxn07993: 3-oxoacyl-[acyl-carrier-protein] reductase (n-C18:1) | NADPH + H+ + 3-oxo-cis-vacc-11-enoyl-[acyl-carrier protein] -> NADP + (R)-3-hydroxy-cis-vacc-11-enoyl-[acyl-carrier protein] | cytosol | 1.1.1.100 | - | -
rxn07994: 3-oxoacyl-[acyl-carrier-protein] reductase (n-C4:0) | NADPH + H+ + Acetoacetyl-ACP -> NADP + (R)-3-Hydroxyacyl-[acyl-carrier protein] | cytosol | 1.1.1.100 | - | -
rxn08025: Arbutin 6-phosphate glucohydrolase | H2O + Arbutin-6P -> D-glucose-6-phosphate + Quinol | cytosol | 3.2.1.86 | - | -
rxn08035: N-acetyl-D-galactosamine 1-phosphatase (periplasm) | H2O + N-Acetyl-D-galactosamine 1-phosphate -> Phosphate + H+ + N-Acetyl-D-chondrosamine | cytosol | 3.1.3.10 | - | -
rxn08038: N-acetyl-D-glucosamine 1-phosphatase (periplasm) | H2O + N-Acetyl-D-glucosamine1-phosphate -> Phosphate + H+ + N-Acetyl-D-glucosamine | cytosol | 3.1.3.10 | - | -
rxn08206: cyclopropane fatty acid synthase (Phosphatidylethanolamine, n-C16:0) | 2 S-Adenosyl-L-methionine + phosphatidylethanolamine dihexadec-9enoyl -> 2 S-Adenosyl-homocysteine + 3 H+ + cyclopropane phosphatidylethanolamine dihexadec-9,10-cyclo-anoyl | cytosol | 2.1.1.79 | - | -
rxn08207: cyclopropane fatty acid synthase (Phosphatidylglycerol, n-C16:0) | 2 S-Adenosyl-L-methionine + Phosphatidylglycerol dihexadec-9-enoyl -> 2 S-Adenosyl-homocysteine + 2 H+ + cyclopropane phosphatidylglycerol dihexadec-9,10-cyclo-anoyl | cytosol | 2.1.1.79 | - | -
rxn08208: cyclopropane fatty acid synthase (Phosphatidylethanolamine, n-C18:0) | 2 S-Adenosyl-L-methionine + phosphatidylethanolamine dioctadec-11-enoyl -> 2 S-Adenosyl-homocysteine + 3 H+ + cyclopropane phosphatidylethanolamine dioctadec-11,12-cyclo-anoyl | cytosol | 2.1.1.79 | - | -
rxn08209: cyclopropane fatty acid synthase (Phosphatidylglycerol, n-C18:0) | 2 S-Adenosyl-L-methionine + Phosphatidylglycerol dioctadec-11-enoyl -> 2 S-Adenosyl-homocysteine + 2 H+ + cyclopropane phosphatidylglycerol dioctadec-11,12-cyclo-anoyl | cytosol | 2.1.1.79 | - | -
rxn08294: diacylglycerol kinase (n-C12:0) | ATP + 1,2-Diacyl-sn-glycerol didodecanoyl -> ADP + 1,2-didodecanoyl-sn-glycerol 3-phosphate | cytosol | 2.7.1.107 | - | -
rxn08295: diacylglycerol kinase (n-C14:0) | ATP + 1,2-Diacyl-sn-glycerol ditetradecanoyl -> ADP + 1,2-ditetradecanoyl-sn-glycerol 3-phosphate | cytosol | 2.7.1.107 | - | -
rxn08296: diacylglycerol kinase (n-C14:1) | ATP + 1,2-Diacyl-sn-glycerol ditetradec-7-enoyl -> ADP + 1,2-ditetradec-7-enoyl-sn-glycerol 3-phosphate | cytosol | 2.7.1.107 | - | -
rxn08297: diacylglycerol kinase (n-C16:0) | ATP + 1,2-Diacyl-sn-glycerol dihexadecanoyl -> ADP + 1,2-dihexadecanoyl-sn-glycerol 3-phosphate | cytosol | 2.7.1.107 | - | -
rxn08298: diacylglycerol kinase (n-C16:1) | ATP + 1,2-Diacyl-sn-glycerol dihexadec-9-enoyl -> ADP + 1,2-dihexadec-9-enoyl-sn-glycerol 3-phosphate | cytosol | 2.7.1.107 | - | -
rxn08299: diacylglycerol kinase (n-C18:0) | ATP + 1,2-Diacyl-sn-glycerol dioctadecanoyl -> ADP + 1,2-dioctadecanoyl-sn-glycerol 3-phosphate | cytosol | 2.7.1.107 | - | -
rxn08300: diacylglycerol kinase (n-C18:1) | ATP + 1,2-Diacyl-sn-glycerol dioctadec-11-enoyl -> ADP + 1,2-dioctadec-11-enoyl-sn-glycerol 3-phosphate | cytosol | 2.7.1.107 | - | -
rxn08386: enoyl-[acyl-carrier-protein] reductase (NADH) (n-C12:1) | NADH + H+ + trans-3-cis-5-dodecenoyl-[acyl-carrier protein] -> NAD + cis-dodec-5-enoyl-[acyl-carrier protein] | cytosol | 1.3.1.9 | - | -
rxn08390: enoyl-[acyl-carrier-protein] reductase (NADH) (n-C14:1) | NADH + H+ + trans-3-cis-7-myristoleoyl-[acyl-carrier protein] -> NAD + Tetradecenoyl-ACP | cytosol | 1.3.1.9 | - | -
rxn08394: enoyl-[acyl-carrier-protein] reductase (NADH) (n-C16:1) | NADH + H+ + trans-3-cis-9-palmitoleoyl-[acyl-carrier protein] -> NAD + Hexadecenoyl-ACP | cytosol | 1.3.1.9 | - | -
rxn08396: enoyl-[acyl-carrier-protein] reductase (NADH) (n-C18:0) | NADH + H+ + trans-octadec-2-enoyl-[acyl-carrier protein] -> NAD + Octadecanoyl-ACP | cytosol | 1.3.1.9 | - | -
rxn08398: enoyl-[acyl-carrier-protein] reductase (NADH) (n-C18:1) | NADH + H+ + trans-3-cis-11-vacceoyl-[acyl-carrier protein] -> NAD + Octadecenoyl-ACP | cytosol | 1.3.1.9 | - | -
rxn08413: 3-hydroxyacyl-CoA dehydratase (3-hydroxyoctadecanoyl-CoA) | H2O + (2E)-Octadecenoyl-CoA -> (S)-3-Hydroxyoctadecanoyl-CoA | cytosol | 4.2.1.17 | - | -
rxn08668: Glycerophosphodiester phosphodiesterase (Glycerophosphoserine) | H2O + Glycerophosphoserine -> L-Serine + Glycerol-3-phosphate | cytosol | 3.1.4.46 | - | -
rxn01097: 2,3-Dihydroxybenzoate:L-serine ligase | ATP + L-Serine + 2,3-Dihydroxybenzoate -> ADP + Phosphate + H+ + 2,3-Dihydroxy-N-benzoyl-L-serine | cytosol | 6.3.2.14 | - | -
rxn01098: 2,3-Dihydroxybenzoate:L-serine ligase | ATP + L-Serine + 2,3-Dihydroxybenzoate -> PPi + AMP + 2,3-Dihydroxy-N-benzoyl-L-serine | cytosol | 6.3.2.14 | - | -
rxn08803: Lysophospholipase L1 (2-acylglycerophosphoethanolamine, n-C12:0) (periplasm) | H2O + 1-Acyl-sn-glycero-3-phosphoethanolamine dodecanoyl -> H+ + Glycerophosphoethanolamine + ddca | cytosol | 3.1.1.5 | - | -
rxn08804: Lysophospholipase L1 (2-acylglycerophosphoethanolamine, n-C14:0) (periplasm) | H2O + 1-Acyl-sn-glycero-3-phosphoethanolamine tetradecanoyl -> H+ + Glycerophosphoethanolamine + Myristic acid | cytosol | 3.1.1.5 | - | -
rxn08805: Lysophospholipase L1 (2-acylglycerophosphoethanolamine, n-C14:1) (periplasm) | H2O + 1-Acyl-sn-glycero-3-phosphoethanolamine tetradec-7-enoyl -> H+ + Glycerophosphoethanolamine + tetradecenoate | cytosol | 3.1.1.5 | - | -
rxn08806: Lysophospholipase L1 (2-acylglycerophosphoethanolamine, n-C16:0) (periplasm) | H2O + 1-Acyl-sn-glycero-3-phosphoethanolamine hexadecanoyl -> H+ + Palmitate + Glycerophosphoethanolamine | cytosol | 3.1.1.5 | - | -
rxn08807: Lysophospholipase L1 (2-acylglycerophosphoethanolamine, n-C16:1) (periplasm) | H2O + 1-Acyl-sn-glycero-3-phosphoethanolamine hexadec-9-enoyl -> H+ + Glycerophosphoethanolamine + hexadecenoate | cytosol | 3.1.1.5 | - | -
rxn08808: Lysophospholipase L1 (2-acylglycerophosphoethanolamine, n-C18:0) (periplasm) | H2O + H+ + L-2-Lysophosphatidylethanolamine -> Glycerophosphoethanolamine + ocdca | cytosol | 3.1.1.5 | - | -
rxn08809: Lysophospholipase L1 (2-acylglycerophosphoethanolamine, n-C18:1) (periplasm) | H2O + L-2-Lysophosphatidylethanolamine -> H+ + Glycerophosphoethanolamine + octadecenoate | cytosol | 3.1.1.5 | - | -
rxn08810: Lysophospholipase L1 (2-acylglycerophosphoglycerol, n-C12:0) (periplasm) | H2O + 1-Acyl-sn-glycero-3-phosphoglycerol dodecanoyl -> H+ + ddca + Glycerophosphoglycerol | cytosol | 3.1.1.5 | - | -
rxn08669: Glycerophosphodiester phosphodiesterase (Glycerophosphoglycerol) | H2O + Glycerophosphoglycerol -> Glycerol-3-phosphate + Glycerol | cytosol | 3.1.4.46 | - | -
rxn08811: Lysophospholipase L1 (2-acylglycerophosphoglycerol, n-C14:0) (periplasm) | H2O + 1-Acyl-sn-glycero-3-phosphoglycerol tetradecanoyl -> H+ + Glycerophosphoglycerol + Myristic acid | cytosol | 3.1.1.5 | - | -
rxn08812: Lysophospholipase L1 (2-acylglycerophosphoglycerol, n-C14:1) (periplasm) | H2O + 1-Acyl-sn-glycero-3-phosphoglycerol tetradec-7-enoyl -> H+ + Glycerophosphoglycerol + tetradecenoate | cytosol | 3.1.1.5 | - | -
rxn08813: Lysophospholipase L1 (2-acylglycerophosphoglycerol, n-C16:0) (periplasm) | H2O + 1-Acyl-sn-glycero-3-phosphoglycerol hexadecanoyl -> H+ + Palmitate + Glycerophosphoglycerol | cytosol | 3.1.1.5 | - | -
rxn08814: Lysophospholipase L1 (2-acylglycerophosphoglycerol, n-C16:1) (periplasm) | H2O + 1-Acyl-sn-glycero-3-phosphoglycerol hexadec-9-enoyl -> H+ + Glycerophosphoglycerol + hexadecenoate | cytosol | 3.1.1.5 | - | -
rxn08815: Lysophospholipase L1 (2-acylglycerophosphoglycerol, n-C18:0) (periplasm) | H2O + 1-Acyl-sn-glycero-3-phosphoglycerol octadecanoyl -> H+ + ocdca + Glycerophosphoglycerol | cytosol | 3.1.1.5 | - | -
rxn08816: Lysophospholipase L1 (2-acylglycerophosphoglycerol, n-C18:1) (periplasm) | H2O + 1-Acyl-sn-glycero-3-phosphoglycerol octadec-11-enoyl -> H+ + Glycerophosphoglycerol + octadecenoate | cytosol | 3.1.1.5 | - | -
rxn08817: Lysophospholipase L2 (2-acylglycerophosphotidate, n-C12:0) | H2O + 2-dodecanoyl-sn-glycerol 3-phosphate -> H+ + Glycerol-3-phosphate + ddca | cytosol | 3.1.1.5 | - | -
rxn08818: Lysophospholipase L2 (2-acylglycerophosphotidate, n-C14:0) | H2O + 2-tetradecanoyl-sn-glycerol 3-phosphate -> H+ + Glycerol-3-phosphate + Myristic acid | cytosol | 3.1.1.5 | - | -
rxn08819: Lysophospholipase L2 (2-acylglycerophosphotidate, n-C14:1) | H2O + 2-tetradec-7-enoyl-sn-glycerol 3-phosphate -> H+ + Glycerol-3-phosphate + tetradecenoate | cytosol | 3.1.1.5 | - | -
rxn08820: Lysophospholipase L2 (2-acylglycerophosphotidate, n-C16:0) | H2O + 2-hexadecanoyl-sn-glycerol 3-phosphate -> H+ + Glycerol-3-phosphate + Palmitate | cytosol | 3.1.1.5 | - | -
rxn08821: Lysophospholipase L2 (2-acylglycerophosphotidate, n-C16:1) | H2O + 2-hexadec-9-enoyl-sn-glycerol 3-phosphate -> H+ + Glycerol-3-phosphate + hexadecenoate | cytosol | 3.1.1.5 | - | -
rxn08822: Lysophospholipase L2 (2-acylglycerophosphotidate, n-C18:0) | H2O + 2-octadecanoyl-sn-glycerol 3-phosphate -> H+ + Glycerol-3-phosphate + ocdca | cytosol | 3.1.1.5 | - | -
rxn08823: Lysophospholipase L2 (2-acylglycerophosphotidate, n-C18:1) | H2O + 2-octadec-11-enoyl-sn-glycerol 3-phosphate -> H+ + Glycerol-3-phosphate + octadecenoate | cytosol | 3.1.1.5 | - | -
rxn08838: Lysophospholipase L2 (2-acylglycerophosphoethanolamine, n-C12:0) | H2O + 2-Acyl-sn-glycero-3-phosphoethanolamine dodecanoyl -> H+ + Glycerophosphoethanolamine + ddca | cytosol | 3.1.1.5 | - | -
rxn08839: Lysophospholipase L2 (2-acylglycerophosphoethanolamine, n-C14:0) | H2O + 2-Acyl-sn-glycero-3-phosphoethanolamine tetradecanoyl -> H+ + Glycerophosphoethanolamine + Myristic acid | cytosol | 3.1.1.5 | - | -
rxn08840: Lysophospholipase L2 (2-acylglycerophosphoethanolamine, n-C14:1) | H2O + 2-Acyl-sn-glycero-3-phosphoethanolamine tetradec-7-enoyl -> H+ + Glycerophosphoethanolamine + tetradecenoate | cytosol | 3.1.1.5 | - | -
rxn08841: Lysophospholipase L2 (2-acylglycerophosphoethanolamine, n-C16:0) | H2O + 2-Acyl-sn-glycero-3-phosphoethanolamine (n-C16:0) -> H+ + Palmitate + Glycerophosphoethanolamine | cytosol | 3.1.1.5 | - | -
rxn08842: Lysophospholipase L2 (2-acylglycerophosphoethanolamine, n-C16:1) | H2O + 2-Acyl-sn-glycero-3-phosphoethanolamine hexadec-9-enoyl -> H+ + Glycerophosphoethanolamine + hexadecenoate | cytosol | 3.1.1.5 | - | -
rxn08843: Lysophospholipase L2 (2-acylglycerophosphoethanolamine, n-C18:0) | H2O + 2-Acyl-sn-glycero-3-phosphoethanolamine (n-C18:0) -> H+ + Glycerophosphoethanolamine + ocdca | cytosol | 3.1.1.5 | - | -
rxn08844: Lysophospholipase L2 (2-acylglycerophosphoethanolamine, n-C18:1) | H2O + 2-Acyl-sn-glycero-3-phosphoethanolamine octadec-11-enoyl -> H+ + Glycerophosphoethanolamine + octadecenoate | cytosol | 3.1.1.5 | - | -
rxn08845: Lysophospholipase L2 (2-acylglycerophosphoglycerol, n-C12:0) | H2O + 2-Acyl-sn-glycero-3-phosphoglycerol dodecanoyl -> H+ + ddca + Glycerophosphoglycerol | cytosol | 3.1.1.5 | - | -
rxn08846: Lysophospholipase L2 (2-acylglycerophosphoglycerol, n-C14:0) | H2O + 2-Acyl-sn-glycero-3-phosphoglycerol tetradecanoyl -> H+ + Glycerophosphoglycerol + Myristic acid | cytosol | 3.1.1.5 | - | -
rxn08847: Lysophospholipase L2 (2-acylglycerophosphoglycerol, n-C14:1) | H2O + 2-Acyl-sn-glycero-3-phosphoglycerol tetradec-7-enoyl -> H+ + Glycerophosphoglycerol + tetradecenoate | cytosol | 3.1.1.5 | - | -
rxn08848: Lysophospholipase L2 (2-acylglycerophosphoglycerol, n-C16:0) | H2O + 2-Acyl-sn-glycero-3-phosphoglycerol hexadecanoyl -> H+ + Palmitate + Glycerophosphoglycerol | cytosol | 3.1.1.5 | - | -
rxn08849: Lysophospholipase L2 (2-acylglycerophosphoglycerol, n-C16:1) | H2O + 2-Acyl-sn-glycero-3-phosphoglycerol hexadec-9-enoyl -> H+ + Glycerophosphoglycerol + hexadecenoate | cytosol | 3.1.1.5 | - | -
rxn08850: Lysophospholipase L2 (2-acylglycerophosphoglycerol, n-C18:0) | H2O + 2-Acyl-sn-glycero-3-phosphoglycerol octadecanoyl -> H+ + ocdca + Glycerophosphoglycerol | cytosol | 3.1.1.5 | - | -
rxn08851: Lysophospholipase L2 (2-acylglycerophosphoglycerol, n-C18:1) | H2O + 2-Acyl-sn-glycero-3-phosphoglycerol octadec-11-enoyl -> H+ + Glycerophosphoglycerol + octadecenoate | cytosol | 3.1.1.5 | - | -
rxn08857: Lysyl-tRNA synthetase | ATP + L-Lysine + H+ + tRNA(Lys) -> PPi + AMP + L-Lysine-tRNA (Lys) | cytosol | 6.1.1.6 | - | -
rxn08926: murein L,D-carboxypeptidase (murein5px4p) (periplasm) | H2O + two disacharide linked murein units, pentapeptide crosslinked tetrapeptide (A2pm->D-ala) (middle of chain) <-> Ala-Ala + two disacharide linked murein units, tripeptide crosslinked tetrapeptide (A2pm->D-ala) (middle of chain) | cytosol | 3.4.17.13 | - | -
rxn08928: murein L,D-carboxypeptidase (murein5p5p) (periplasm) | H2O + two linked disacharide pentapeptide murein units (uncrosslinked, middle of chain) <-> Ala-Ala + two linked disacharide pentapeptide and tripeptide murein units (uncrosslinked, middle of chain) | cytosol | 3.4.17.13 | - | -
rxn08930: murein L,D-carboxypeptidase (murein5px3p) (periplasm) | H2O + two disacharide linked murein units, pentapeptide corsslinked tripeptide (A2pm->A2pm) (middle of chain) <-> Ala-Ala + two disacharide linked murein units, tripeptide crosslinked tripeptide (A2pm->A2pm) (middle of chain) | cytosol | 3.4.17.13 | - | -
rxn09010: 5'-nucleotidase (dIMP) | H2O + dIMP -> Phosphate + H+ + Deoxyinosine | cytosol | 3.1.3.5 | - | -
rxn09016: Nucleoside triphosphate tripolyhydrolase | H2O + GTP -> H+ + Guanosine + Triphosphate | cytosol | 3.1.5.1 | - | -
rxn09176: polyphosphate kinase | ATP + Phosphate + H+ <-> ADP + PPi | cytosol | 2.7.4.1 | - | -
rxn09395: L-sorbitol dehydrogenase (L-sorbose-producing) | NADH + H+ + L-Sorbose -> NAD + D-Gulitol | cytosol | 1.1.1.14 | - | -
rxn09399: 1,4-alpha-glucan branching enzyme | Amylose <-> Glycogen | cytosol | 2.4.1.18 | - | -
rxn05740: cpd00155 phosphorylase | Phosphate + H+ + Glycogen <-> Glucose-1-phosphate + glycogen(n-1) | cytosol | 2.4.1.1 | - | -
rxn10363: glycogen phosphorylase | Phosphate + H+ + branching glycogen <-> Glucose-1-phosphate + glycogen(n-1)branch | cytosol | 2.4.1.1 | - | -
rxn08615: glycogen synthase (ADPGlc) | ADPglucose + glycogen(n-1) <-> ADP + Glycogen | cytosol | 2.4.1.21 | - | -
rxn08605: 1,4-alpha-glucan branching enzyme (glycogen -> bglycogen) | Glycogen <-> branching glycogen | cytosol | 2.4.1.18 | - | -
rxn09398: glycogen synthase (UDPGlc) | UDP-glucose + glycogen(n-1) <-> UDP + Glycogen | cytosol | 2.4.1.11 | - | -
rxn09412: glutamate-5-semialdehyde dehydrogenase | NADH + L-Glutamyl 5-phosphate <-> NAD + Phosphate + L-Glutamate5-semialdehyde | cytosol | 1.2.1.41 | - | -
rxn09473: 3-hydroxyacyl-CoA dehydratase (3-hydroxyhexacosyl-CoA), peroxisomal | H2O + trans-Hexacos-2-enoyl-CoA <-> (S)-3-Hydroxyhexacosyl-CoA | cytosol | 4.2.1.17 | - | -
rxn09633: 4-amino-5-hydroxymethyl-2-methylpyrimidine synthetase | AIR -> Phosphate + Glycolaldehyde + Toxopyrimidine | cytosol | - | - | -
rxn09888: cytosine 5-methyltransferase | S-Adenosyl-L-methionine + Cytosine -> S-Adenosyl-homocysteine + H+ + 5-Methylcytosine | cytosol | 2.1.1.37 | - | -
rxn09889: dihydroxy-acid dehydratase (2,3-dihydroxy-3-methylpentanoate) | 2,3-Dihydroxy-3-methylvalerate -> H2O + (R)-2-Oxo-3-methylpentanoate | cytosol | 4.2.1.9 | - | -
rxn09952: alpha-amylase | Starch <-> Dextrin | cytosol | 3.2.1.1 | - | -
rxn09988: alpha-N-arabinofuranosidase | 2 H2O + Arabinan <-> 3 L-Arabinose | cytosol | 3.2.1.55 | - | -
rxn09992: Salicin 6-phosphate glucohydrolase | H2O + Salicin-6P -> D-glucose-6-phosphate + Saligenin | cytosol | 3.2.1.86 | - | -
rxn09995: xylan 1,4-beta-xylosidase | H2O + 1,4-beta-D-Xylan <-> Xylose | cytosol | 3.2.1.37 | - | -
rxn10054: dCMP deaminase (CMP) | H2O + CMP + H+ -> NH3 + UMP | cytosol | 3.5.4.12 | - | -
rxn03902: UDPMurAc(oyl-L-Ala-D-gamma-Glu-L-Lys-D-Ala-D-Ala):undecaprenyl- | Undecaprenylphosphate + UDP-N-acetylmuramoyl-L-alanyl-D-glutamyl-L-lysyl-D-alanyl-D-alanine <-> UMP + N-acetylmuramoyl-L-alanyl-D-glutamyl-L-lysyl-D-alanyl-D-alanine-diphosphoundecaprenol | cytosol | 2.7.8.13 | - | -
rxn03405: UDP-N-acetylglucosamine-N-acetylmuramyl-(pentapeptide)pyrophosphoryl-undecaprenol N-acetylglucosamine transferase | UDP-N-acetylglucosamine + N-acetylmuramoyl-L-alanyl-D-glutamyl-L-lysyl-D-alanyl-D-alanine-diphosphoundecaprenol <-> UDP + Undecaprenyl-diphospho-N-acetylmuramoyl-(N-acetylglucosamine)-L-alanyl-D-glutamyl-L-lysyl-D-alanyl-D-alanine | cytosol | 2.4.1.227 | - | -
rxn03406: Undecaprenyl-diphospho-N-acetylmuramoyl-(N-acetylglucosamine)- | ATP + NH3 + Undecaprenyl-diphospho-N-acetylmuramoyl-(N-acetylglucosamine)-L-alanyl-D-glutamyl-L-lysyl-D-alanyl-D-alanine -> ADP + Phosphate + H+ + Undecaprenyl-diphospho-N-acetylmuramoyl-(N-acetylglucosamine)-L-alanyl-D-glutaminyl-L-lysyl-D-alanyl-D-alanine | cytosol | 6.3.1.2 | - | -
rxn10056: NAD kinase (GTP) | NAD + GTP -> NADP + GDP | cytosol | 2.7.1.23 | - | -
rxn10058: NAD kinase (dGTP) | NAD + dGTP -> NADP + dGDP | cytosol | 2.7.1.23 | - | -
rxn10060: NAD kinase (dTTP) | NAD + TTP -> NADP + dTDP | cytosol | 2.7.1.23 | - | -
rxn10091: cob(I)alamin adenosyltransferase | H2O + ATP + Cbl <-> Phosphate + PPi + Calomide | cytosol | 2.5.1.17 | - | -
rxn10192: CDP-glycerol:poly(glycerophosphate) glycerophosphotransferase | 45 CDPglycerol + N-Acetyl-beta-D-mannosaminyl-1,4-N-acetyl-D- glucosaminyldiphosphoundecaprenol -> 45 CMP + Prenol-45n teichoic acid | cytosol | 2.7.8.12 | - | -
rxn10194: Teichoic acid (unsubstituted) export | Prenol-45n teichoic acid + Peptidoglycan polymer (n-1 subunits) -> Undecaprenylphosphate + glycerol teichoic acid (n=45), linked, unsubstituted | cytosol | 3.6.3.40 | - | -
rxn10196: Teichoic acid (D-alanine substituted) export | Prenol-45n teichoic acid-alanine substituted + Peptidoglycan polymer (n-1 subunits) -> Undecaprenylphosphate + glycerol teichoic acid (n=45), linked, D-ala substituted | cytosol | 3.6.3.40 | - | -
rxn10253: isoheptadecanoyl-Diacylglycerol kinase | ATP + 1,2-Diisoheptadecanoyl-sn-glycerol -> ADP + 1,2-diisoheptadecanoyl-sn-glycerol 3-phosphate | cytosol | 2.7.1.107 | - | -
rxn10254: anteisoheptadecanoyl-Diacylglycerol kinase | ATP + 1,2-Dianteisoheptadecanoyl-sn-glycerol -> ADP + 1,2-dianteisoheptadecanoyl-sn-glycerol 3-phosphate | cytosol | 2.7.1.107 | - | -
rxn10255: isotetradecanoyl-Diacylglycerol kinase | ATP + 1,2-Diisotetradecanoyl-sn-glycerol -> ADP + 1,2-diisotetradecanoyl-sn-glycerol 3-phosphate | cytosol | 2.7.1.107 | - | -
rxn10256: isopentadecanoyl-Diacylglycerol kinase | ATP + 1,2-Diisopentadecanoyl-sn-glycerol -> ADP + 1,2-diisopentadecanoyl-sn-glycerol 3-phosphate | cytosol | 2.7.1.107 | - | -
rxn10257: anteisopentadecanoyl-Diacylglycerol kinase | ATP + 1,2-Dianteisopentadecanoyl-sn-glycerol -> ADP + 1,2-dianteisopentadecanoyl-sn-glycerol 3-phosphate | cytosol | 2.7.1.107 | - | -
rxn10258: isohexadecanoyl-Diacylglycerol kinase | ATP + 1,2-Diisohexadecanoyl-sn-glycerol -> ADP + 1,2-diisohexadecanoyl-sn-glycerol 3-phosphate | cytosol | 2.7.1.107 | - | -
rxn10289: palmitoyl-lipoteichoic acid synthesis (n=24), linked, unsubstituted | 24 CDPglycerol + Diglucosyl-1,2 dipalmitoylglycerol -> 24 CMP + Palmitoyllipoteichoic acid (n=24), linked, unsubstituted | cytosol | 2.7.8.12 | - | -
rxn10290: myristoyl-lipoteichoic acid synthesis (n=24), linked, unsubstituted | 24 CDPglycerol + Diglucosyl-1,2 dimyristoylglycerol -> 24 CMP + Myristoyllipoteichoic acid (n=24), linked, unsubstituted | cytosol | 2.7.8.12 | - | -
rxn10291: stearoyl-lipoteichoic acid synthesis (n=24), linked, unsubstituted | 24 CDPglycerol + Diglucosyl-1,2 distearoylglycerol -> 24 CMP + Stearoyllipoteichoic acid (n=24), linked, unsubstituted | cytosol | 2.7.8.12 | - | -
rxn10292: isoheptadecanoyl-lipoteichoic acid synthesis (n=24), linked, unsubstituted | 24 CDPglycerol + Diglucosyl-1,2 diisoheptadecanoylglycerol -> 24 CMP + Isoheptadecanoyllipoteichoic acid (n=24), linked, unsubstituted | cytosol | 2.7.8.12 | - | -
rxn10293: anteisoheptadecanoyl-lipoteichoic acid synthesis (n=24), linked, unsubstituted | 24 CDPglycerol + Diglucosyl-1,2 dianteisoheptadecanoylglycerol -> 24 CMP + Anteisoheptadecanoyllipoteichoic acid (n=24), linked, unsubstituted | cytosol | 2.7.8.12 | - | -
rxn10294: isotetradecanoyl-lipoteichoic acid synthesis (n=24), linked, unsubstituted | 24 CDPglycerol + Diglucosyl-1,2 diisotetradecanoylglycerol -> 24 CMP + Isotetradecanoyllipoteichoic acid (n=24), linked, unsubstituted | cytosol | 2.7.8.12 | - | -
rxn10295: isopentadecanoyl-lipoteichoic acid synthesis (n=24), linked, unsubstituted | 24 CDPglycerol + Diglucosyl-1,2 diisopentadecanoylglycerol -> 24 CMP + Isopentadecanoyllipoteichoic acid (n=24), linked, unsubstituted | cytosol | 2.7.8.12 | - | -
rxn10296: anteisopentadecanoyl-lipoteichoic acid synthesis (n=24), linked, unsubstituted | 24 CDPglycerol + Diglucosyl-1,2 dianteisopentadecanoylglycerol -> 24 CMP + Anteisopentadecanoyllipoteichoic acid (n=24), linked, unsubstituted | cytosol | 2.7.8.12 | - | -
rxn10297: isohexadecanoyl-lipoteichoic acid synthesis (n=24), linked, unsubstituted | 24 CDPglycerol + Diglucosyl-1,2 diisohexadecanoylglycerol -> 24 CMP + Isohexadecanoyllipoteichoic acid (n=24), linked, unsubstituted | cytosol | 2.7.8.12 | - | -
rxn11547: S-Adenosyl-L-methionine:tRNA (uracil-5-)-methyltransferase | S-Adenosyl-L-methionine + tRNA uridine -> S-Adenosyl-homocysteine + H+ + tRNA containing thymine | cytosol | 2.1.1.35 | - | -
rxn11548: S-Adenosyl-L-methionine:tRNA (guanine-N1-)-methyltransferase | S-Adenosyl-L-methionine + tRNA guanine -> S-Adenosyl-homocysteine + H+ + tRNA containing N1-methylguanine | cytosol | 2.1.1.31 | - | -
rxn11550: S-Adenosyl-L-methionine:tRNA (guanine-N7-)-methyltransferase | S-Adenosyl-L-methionine + tRNA guanine -> S-Adenosyl-homocysteine + tRNA containing N7-methylguanine | cytosol | 2.1.1.33 | - | -
rxn11599 | H2O + Penicillin G -> H+ + Benzylpenicilloic acid | cytosol | 3.5.2.6 | - | -
rxn11663: 4-(phosphonooxy)threonine:NAD oxidoreductase | NAD + 4-(Phosphonooxy)-threonine <-> NADH + CO2 + 3-Amino-2-oxopropyl phosphate | cytosol | 1.1.1.262 | - | -
rxn11951: S-Adenosyl-L-methionine:tRNA (uracil-5-)-methyltransferase | S-Adenosyl-L-methionine + tRNA UpsiC -> S-Adenosyl-homocysteine + H+ + tRNA TpsiC | cytosol | 2.1.1.35 | - | -
rxn12218: ferrochelatase | Fe2+ + Protoporphyrin <-> Heme + 2 H+ | cytosol | - | - | -
rxn12778: adenine phosphoribosyltransferase | PPi + AICAR <-> PRPP + C04051 | cytosol | 2.4.2.7 | - | -
rxn13420: 3-Hydroxybutyryl-CoA-hydratase | H2O + Crotonyl-CoA <-> 3-Hydroxybutyryl-CoA | cytosol | - | - | -
rxn13421: 3-Hydroxybutyryl-CoA-reductase | NAD + 3-Hydroxybutyryl-CoA <-> NADH + H+ + Acetoacetyl-CoA | cytosol | - | - | -
rxn13705: ferredoxin-NADP reductase | NADP + H+ + ferrodoxin (reduced form 4:2) <-> NADPH + ferrodoxin (oxidized form 4:2) | cytosol | 1.18.1.2 | - | -
rxn13741: proline oxidase | L-Proline + Ubiquinone-8 -> H+ + 1-Pyrroline-5-carboxylate + Ubiquinol-8 | cytosol | 1.5.1.2 | - | -
rxn13936: Peptidoglycan subunit synthesis | 2 Undecaprenyl-diphospho-N-acetylmuramoyl--N-acetylglucosamine-L-ala-D-glu-meso-2-6-diaminopimeloyl-D-ala-D-ala -> 2 H+ + 2 Bactoprenyl diphosphate + two linked disacharide pentapeptide murein units (uncrosslinked, middle of chain) | cytosol | - | - | -
rxn14093: ATP:N-acetyl-D-hexosamine 1-phosphotransferase | ATP + N-Acetyl-D-hexosamine <-> ADP + N-Acetyl-alpha-D-hexosamine 1-phosphate | cytosol | 2.7.1.162 | - | -
rxn14132: [enzyme]-S-sulfanylcysteine:tRNA-uridine sulfurtransferase(ATP-hydrolysing) | ATP + tRNA uridine + C15812 <-> PPi + AMP + C15811 + tRNA containing s2U | cytosol | 2.8.1.4 | - | -
rxn14160: D-gluconate:NADP+ 2-oxidoreductase | NADPH + H+ + 2-Keto-D-gluconic acid -> NADP + GLCN | cytosol | 1.1.1.215 | - | -
rxn06252: Alditol:NAD+ 1-oxidoreductase | NADH + H+ + Aldose -> NAD + Alditol | cytosol | 1.1.1.21 | - | -
rxn06253: Alditol:NADP+ 1-oxidoreductase | NADP + Alditol <-> NADPH + H+ + Aldose | cytosol | 1.1.1.21 | - | -